putrescine biosynthesis II

Organism: Zea mays Ki3
Source: MaizeGDB_E2P2_Ki3 E2P2 pathway table (computationally predicted pathway/genome database)

Identifier: PWY-43
Pathway class: Putrescine Biosynthesis
Part of: superpathway of polyamine biosynthesis II
Linked pathways: putrescine -> spermidine biosynthesis I
Evidence in the reference record: computational

Summary (from the reference record of this pathway):
General Information: The polyamines (the most common of which are putrescine, spermidine and spermine) are a group of positively charged organic polycations that are involved in many biological processes, including binding to nucleic acids, stabilizing membranes, and stimulating several enzymes. In plants, polyamines have been involved in senescence and morphogenesis [PMID 11537482]. Their specific molecular functions in vivo are however not yet fully understood. putrescine and spermidine are found in all life forms, and spermine is found mostly in eukaryotes. putrescine is formed from L-arginine by arginine decarboxylase (ADC) (this pathway or, putatively, via putrescine biosynthesis I). [Note: putrescine can also be formed directly from L-ornithine by ornithine decarboxylase (ODC; EC 4.1.1.7). However, it has been shown in the literature that Arabidopsis thaliana most likely lacks enzymes catalyzing reaction EC 4.1.1.17 [PMID 11576438] (but is present in other plant species).] There are two flavors of the ADC pathway. In both cases L-arginine is first converted to agmatine by a biosynthetic arginine decarboxylase. However, in enterobacteria and mycobacteria agmatine is converted directly to putrescine by the enzyme agmatinase (this pathway), while in higher plants, Pseudomonas spp., Aeromonas spp., and lactic bacteria, agmatine is first hydrolyzed by agmatine deiminase into N-carbamoylputrescine and ammonia, and putrescine is formed by removal of the ureido group from N-carbamoylputrescine by the enzyme N-carbamoylputrescine amidohydrolase (this pathway).

Steps:
1. L-arginine + H+ => agmatine + CO2 (EC 4.1.1.19; ARGDECARBOX-RXN; location: periplasm (sensu Gram-negative Bacteria), cytosol)
   enzyme: arginine decarboxylase, encoded by Zm00029ab066150, Zm00029ab191930, Zm00029ab373070, Zm00029ab394630, Zm00029ab411820
2. H2O + agmatine => ammonium + N-carbamoylputrescine (EC 3.5.3.12; AGMATINE-DEIMINASE-RXN)
   enzyme: agmatine deiminase, encoded by Zm00029ab443730
3. 2 H+ + N-carbamoylputrescine + H2O => putrescine + CO2 + ammonium (EC 3.5.1.53; N-CARBAMOYLPUTRESCINE-AMIDASE-RXN)
   enzyme: N-carbamoylputrescine amidase, encoded by Zm00029ab252750

Genes (7): Zm00029ab066150, Zm00029ab191930, Zm00029ab373070, Zm00029ab394630, Zm00029ab411820, Zm00029ab443730, Zm00029ab252750
